Glyoxylate and dicarboxylate metabolism in Plasmodium knowlesi (strain H)
Subsystem of Path2Models BMID000000140464, a genome-scale metabolic model of Plasmodium knowlesi (strain H). It holds 8 reactions and 7 genes.
The model assigns no subsystems; reactions are grouped by the KEGG pathway of their KEGG reaction, so a group may be only a fragment of its pathway. Arrows are two-way because the pipeline did not curate directions.

reaction | equation | compartment | EC | gene rule | PMID
isocitrate hydro-lyase (cis-aconitate-forming) | H2O + cis-aconitate(3-) <=> isocitrate(3-) | intracellular | 4.2.1.3 | PKNH_1259300 [PKH_121240] | -
citrate hydro-lyase (cis-aconitate-forming) | H2O + cis-aconitate(3-) <=> citrate | intracellular | 4.2.1.3, 4.2.1.4 | PKNH_1259300 [PKH_121240] | -
acetyl-CoA:oxaloacetate C-acetyltransferase (thioester-hydrolysing) | H2O + acetyl-CoA(4-) + oxaloacetate <=> H(+) + CoA + citrate | intracellular | 2.3.3.1, 2.3.3.3, 4.1.3.7 | PKNH_0606800 [PKH_060660] | -
Acetyl-CoA:acetyl-CoA C-acetyltransferase | CoA + acetoacetyl-CoA(4-) <=> 2 acetyl-CoA(4-) | intracellular | 2.3.1.16, 2.3.1.9 | PKNH_1231200 [PKH_125540] | -
L-Glutamate:ammonia ligase (ADP-forming) | H(+) + L-glutamine zwitterion + ADP + phosphate <=> NH4(+) + ATP + L-glutamate | intracellular | 6.3.1.2 | PKNH_0720600 [PKH_071980] | -
glycine synthase | glycine + (6S)-5,6,7,8-tetrahydrofolate + NAD(+) <=> NADH(2-) + CO(2) + NH4(+) + (6R)-5,10-methylenetetrahydrofolate | intracellular | 1.4.4.2, 1.8.1.4, 2.1.2.10 | PKNH_0931100 [PKH_093070] or PKNH_1105800 [PKH_110520] | -
5,10-Methylenetetrahydrofolate:glycine hydroxymethyltransferase | (6R)-5,10-methylenetetrahydrofolate + H2O + glycine <=> L-serine + (6S)-5,6,7,8-tetrahydrofolate | intracellular | 2.1.2.1 | PKNH_1455300 [PKH_145420] or PKNH_1105800 [PKH_110520] | -
L-Serine:glyoxylate aminotransferase | L-serine + glyoxylate <=> glycine + 3-hydroxypyruvate | intracellular | 2.6.1.45 | PKNH_1455300 [PKH_145420] | -

Genes: PKNH_1259300, PKNH_0606800, PKNH_1231200, PKNH_0720600, PKNH_1455300, PKNH_1105800, PKNH_0931100